Lipoprotein biosynthesis (signal peptide cleavage) in Paenisporosarcina cavernae

Class: Protein modification. Proteins placed by automatic annotation (unreviewed entries).

Other members. Genes: lspA (D3873_04515, A0A385YTD6)
